Organism: Actinomadura harenae. Proteins placed by automatic annotation (unreviewed entries).

Sub-pathway: L-cysteine from L-homocysteine and L-serine
Step 1 of 2: cystathionine beta-synthase (EC 4.2.1.22). Genes: EBO15_13010 (A0A3M2M7M6)
  L-homocysteine + L-serine = L,L-cystathionine + H2O [RHEA:10112]

Pathway: L-cysteine biosynthesis (amino-acid biosynthesis) in Actinomadura harenae.
